Phenylalanine metabolism in Alistipes onderdonkii ERR2230093
Subsystem of AGORA2 Alistipes onderdonkii ERR2230093, a genome-scale metabolic model of Alistipes onderdonkii ERR2230093, version 2.01. It holds 11 reactions and 10 genes.

1. 3-deoxy-D-arabino-heptulosonate 7-phosphate synthetase (DDPA), EC 4.1.2.15
   D-Erythrose 4-phosphate + H2O + Phosphoenolpyruvate => 2-Dehydro-3-deoxy-D-arabino-heptonate 7-phosphate + phosphate  (cytosol)
   Genes: unknown gene and ERR2230093.contigs.RAST.CDS.2224 and unknown gene

2. 3-dehydroquinate synthase (DHQS), EC 4.2.3.4
   2-Dehydro-3-deoxy-D-arabino-heptonate 7-phosphate => 3-Dehydroquinate + phosphate  (cytosol)
   Genes: ERR2230093.contigs.RAST.CDS.3018

3. 3-dehydroquinate dehydratase, irreversible (DHQTi), EC 4.2.1.10
   3-Dehydroquinate => 3-Dehydroshikimate + H2O  (cytosol)
   Genes: ERR2230093.contigs.RAST.CDS.1010

4. shikimate dehydrogenase (SHK3Dr), EC 1.1.1.25
   3-Dehydroshikimate + H+ + NADPH <=> NADP+ + Shikimate  (cytosol)
   Genes: ERR2230093.contigs.RAST.CDS.1278

5. shikimate kinase (SHKK), EC 2.7.1.71
   ATP + Shikimate => ADP + H+ + Shikimate 5-phosphate  (cytosol)
   Genes: ERR2230093.contigs.RAST.CDS.576

6. 3-phosphoshikimate 1-carboxyvinyltransferase (PSCVT), EC 2.5.1.19
   Phosphoenolpyruvate + Shikimate 5-phosphate <=> 5-O-(1-Carboxyvinyl)-3-phosphoshikimate + phosphate  (cytosol)
   Genes: ERR2230093.contigs.RAST.CDS.967

7. chorismate synthase (CHORS), EC 4.2.3.5
   5-O-(1-Carboxyvinyl)-3-phosphoshikimate => chorismate + phosphate  (cytosol)
   Genes: ERR2230093.contigs.RAST.CDS.966

8. chorismate mutase (CHORM), EC 5.4.99.5
   chorismate => Prephenate  (cytosol)

9. L-arogenate:2-oxoglutarate aminotransferase (LARGNAT), EC 2.6.1.57
   L-Arogenate + Oxaloacetate <=> L-aspartate + Prephenate  (cytosol)
   Genes: ERR2230093.contigs.RAST.CDS.1212

10. prephenate dehydratase (PPNDH), EC 4.2.1.51
   H+ + Prephenate => CO2 + H2O + keto-phenylpyruvate  (cytosol)
   Genes: ERR2230093.contigs.RAST.CDS.2223

11. Phenylalanine Transaminase (PHETA1), EC 2.6.1.1, 2.6.1.42, 2.6.1.5, 2.6.1.57, 2.6.1.58, 2.6.1.9
   2-Oxoglutarate + L-phenylalanine <=> L-glutamate + keto-phenylpyruvate  (cytosol)
   Genes: ERR2230093.contigs.RAST.CDS.1212 or (ERR2230093.contigs.RAST.CDS.646 and unknown gene)

Genes: ERR2230093.contigs.RAST.CDS.966, ERR2230093.contigs.RAST.CDS.2224, ERR2230093.contigs.RAST.CDS.3018, ERR2230093.contigs.RAST.CDS.1010, ERR2230093.contigs.RAST.CDS.1212, ERR2230093.contigs.RAST.CDS.646, ERR2230093.contigs.RAST.CDS.2223, ERR2230093.contigs.RAST.CDS.967, ERR2230093.contigs.RAST.CDS.1278, ERR2230093.contigs.RAST.CDS.576